Organism: Microbulbifer agarilyticus. Proteins placed by automatic annotation (unreviewed entries).

Member: enoyl-[acyl-carrier-protein] reductase (NADH) (EC 1.3.1.9); trans-2-enoyl-CoA reductase (NAD(+)) (EC 1.3.1.44). Genes: fabV (Mag101_13720, A0A1Q2M7C0)
  a 2,3-saturated acyl-[ACP] + NAD(+) = a (2E)-enoyl-[ACP] + NADH + H(+) [RHEA:10240]
  a 2,3-saturated acyl-CoA + NAD(+) = a (2E)-enoyl-CoA + NADH + H(+) [RHEA:18177]
Member: 3-hydroxyacyl-[acyl-carrier-protein] dehydratase (EC 4.2.1.59); trans-2-decenoyl-[acyl-carrier-protein] isomerase (EC 5.3.3.14). Genes: fabA (Mag101_14560, A0A1Q2M7J9)
  a (3R)-hydroxyacyl-[ACP] = a (2E)-enoyl-[ACP] + H2O [RHEA:13097]
  (3R)-hydroxydecanoyl-[ACP] = (2E)-decenoyl-[ACP] + H2O [RHEA:41860]
  (2E)-decenoyl-[ACP] = (3Z)-decenoyl-[ACP] [RHEA:23568]
Member: 3-oxoacyl-[acyl-carrier-protein] reductase (EC 1.1.1.100). Genes: fabG (Mag101_08875, A0A1Q2M510)
  a (3R)-hydroxyacyl-[ACP] + NADP(+) = a 3-oxoacyl-[ACP] + NADPH + H(+) [RHEA:17397]
Member: beta-ketoacyl-[acyl-carrier-protein] synthase I (EC 2.3.1.41). Genes: Mag101_14565 (A0A1Q2M7Q4)
  a fatty acyl-[ACP] + malonyl-[ACP] + H(+) = a 3-oxoacyl-[ACP] + holo-[ACP] + CO2 [RHEA:22836]
  (3Z)-decenoyl-[ACP] + malonyl-[ACP] + H(+) = 3-oxo-(5Z)-dodecenoyl-[ACP] + holo-[ACP] + CO2 [RHEA:54940]
Member: beta-ketoacyl-[acyl-carrier-protein] synthase I (EC 2.3.1.41); beta-ketoacyl-[acyl-carrier-protein] synthase II (EC 2.3.1.179). Genes: Mag101_08865 (A0A1Q2M635)
  a fatty acyl-[ACP] + malonyl-[ACP] + H(+) = a 3-oxoacyl-[ACP] + holo-[ACP] + CO2 [RHEA:22836]
  (9Z)-hexadecenoyl-[ACP] + malonyl-[ACP] + H(+) = 3-oxo-(11Z)-octadecenoyl-[ACP] + holo-[ACP] + CO2 [RHEA:55040]
Other members. Genes: acpP (Mag101_08870, A0A1Q2M5D0), Mag101_15790 (A0A1Q2M8R3)

Pathway: fatty acid biosynthesis (lipid metabolism) in Microbulbifer agarilyticus.
